N-acetylneuraminate degradation in Priestia megaterium NBRC 15308 = ATCC 14581

Class: Amino-sugar metabolism. Proteins placed by automatic annotation (unreviewed entries).

Sub-pathway: D-fructose 6-phosphate from N-acetylneuraminate
Step 5 of 5: glucosamine-6-phosphate deaminase (EC 3.5.99.6). Genes: nagB (BG04_3476, A0A0B6AT47)
  alpha-D-glucosamine 6-phosphate + H2O = beta-D-fructose 6-phosphate + NH4(+) [RHEA:12172]
